Pathway: Glycine, serine and threonine metabolism - Solilutibacter oculi
KEGG pathway lue00260
Organism: Solilutibacter oculi (Prokaryotes > Bacteria > other Gammaproteobacteria > Solilutibacter)
The steps and any description are KEGG's general ones. This genome's genes are matched to them by orthology.
Only part of this genome's gene assignments is listed here.
Class: Metabolism > Amino acid metabolism

Serine is derived from 3-phospho-D-glycerate, an intermediate of glycolysis, and glycine is derived from serine. Threonine is an essential amino acid, which animals cannot synthesize. In bacteria and plants, threonine is derived from aspartate.

Glycine cleavage system (module M00621, complete in this genome):
Step 1: Glycine + Lipoylprotein <=> [Protein]-S8-aminomethyldihydrolipoyllysine + CO2 (R03425, EC 1.4.4.2). Catalysed by glycine cleavage system P protein (glycine dehydrogenase): DCD74_05745.
Step 2: [Protein]-S8-aminomethyldihydrolipoyllysine + Tetrahydrofolate <=> Dihydrolipoylprotein + 5,10-Methylenetetrahydrofolate + Ammonia (R04125, EC 2.1.2.10). Catalysed by glycine cleavage system T protein (aminomethyltransferase): gcvT (DCD74_00605).
Step 3: Dihydrolipoylprotein => Lipoylprotein. Dihydrolipoylprotein + NAD+ <=> Lipoylprotein + NADH + H+ (R03815, EC 1.8.1.4). Catalysed by dihydrolipoyl dehydrogenase: lpdA (DCD74_03785), lpdA (DCD74_11475).
Step 4: From the substrate of step 2: Glycine + Tetrahydrofolate => Ammonia + 5,10-Methylenetetrahydrofolate. Glycine + Tetrahydrofolate + NAD+ <=> 5,10-Methylenetetrahydrofolate + Ammonia + CO2 + NADH + H+ (R01221, EC 1.4.1.27). Catalysed by glycine cleavage system P protein (glycine dehydrogenase): DCD74_05745; dihydrolipoyl dehydrogenase: lpdA; glycine cleavage system T protein (aminomethyltransferase): gcvT; glycine cleavage system H protein: gcvH (DCD74_00610).

Cysteine biosynthesis, homocysteine + serine => cysteine (module M00338, complete in this genome):
Step 1: L-Serine + L-Homocysteine => L-Cystathionine. L-Serine + L-Homocysteine <=> L-Cystathionine + H2O (R01290, EC 4.2.1.22). Catalysed by cystathionine beta-synthase: DCD74_04845.
Step 2: L-Cystathionine <=> L-Cysteine. L-Cystathionine + H2O <=> L-Cysteine + Ammonia + 2-Oxobutanoate (R01001, EC 4.4.1.1). Catalysed by cystathionine gamma-lyase: DCD74_04850.

Threonine biosynthesis, aspartate => homoserine => threonine (module M00018, partly present):
Step 1: L-Aspartate => 4-Phospho-L-aspartate. ATP + L-Aspartate <=> ADP + 4-Phospho-L-aspartate (R00480, EC 2.7.2.4). Catalysed by bifunctional diaminopimelate decarboxylase / aspartate kinase: DCD74_07535.
Step 2: 4-Phospho-L-aspartate => L-Aspartate 4-semialdehyde. L-Aspartate 4-semialdehyde + Orthophosphate + NADP+ <=> 4-Phospho-L-aspartate + NADPH + H+ (R02291, EC 1.2.1.11). Catalysed by aspartate-semialdehyde dehydrogenase: DCD74_03315.
Step 3: L-Aspartate 4-semialdehyde <=> L-Homoserine. L-Homoserine + NAD+ <=> L-Aspartate 4-semialdehyde + NADH + H+ (R01773, EC 1.1.1.3). Catalysed by homoserine dehydrogenase: DCD74_00735. Alternatively: L-Homoserine + NADP+ <=> L-Aspartate 4-semialdehyde + NADPH + H+ (R01775, EC 1.1.1.3). Catalysed by homoserine dehydrogenase: DCD74_00735.
Step 4: L-Homoserine => O-Phospho-L-homoserine. ATP + L-Homoserine <=> ADP + O-Phospho-L-homoserine (R01771, EC 2.7.1.39). Catalysed by homoserine kinase: DCD74_12340.
Step 5: O-Phospho-L-homoserine => L-Threonine. Reaction R01466.

Serine biosynthesis, glycerate-3P => serine (module M00020, partly present):
Step 1: 3-Phospho-D-glycerate <=> 3-Phosphonooxypyruvate. 3-Phospho-D-glycerate + NAD+ <=> 3-Phosphonooxypyruvate + NADH + H+ (R01513, EC 1.1.1.95). Catalysed by D-3-phosphoglycerate dehydrogenase / 2-oxoglutarate reductase: DCD74_05225.
Step 2: 3-Phosphonooxypyruvate <=> O-Phospho-L-serine. O-Phospho-L-serine + 2-Oxoglutarate <=> 3-Phosphonooxypyruvate + L-Glutamate (R04173, EC 2.6.1.52). Catalysed by phosphoserine aminotransferase: DCD74_04530.
Step 3: O-Phospho-L-serine => L-Serine. Reaction R00582.

Further reactions:
  Glycine <=> L-Serine. 5,10-Methylenetetrahydrofolate + Glycine + H2O <=> Tetrahydrofolate + L-Serine (R00945, EC 2.1.2.1). Catalysed by glycine hydroxymethyltransferase: glyA (DCD74_08240).
  L-Serine => Pyruvate. L-Serine <=> Pyruvate + Ammonia (R00220, EC 4.3.1.17, 4.3.1.19). Catalysed by L-serine dehydratase: DCD74_00745; threonine dehydratase: DCD74_10810.
  L-Threonine <=> Glycine. L-Threonine <=> Glycine + Acetaldehyde (R00751, EC 4.1.2.48). Catalysed by threonine aldolase: DCD74_10535.
  Glycine <=> L-2-Amino-3-oxobutanoic acid. Acetyl-CoA + Glycine <=> CoA + L-2-Amino-3-oxobutanoic acid (R00371, EC 2.3.1.29). Catalysed by glycine C-acetyltransferase: kbl (DCD74_01780).
  Glycine <=> L-Allothreonine. L-Allothreonine <=> Glycine + Acetaldehyde (R06171, EC 4.1.2.48). Catalysed by threonine aldolase: DCD74_10535.
  L-Threonine => 2-Oxobutanoate. L-Threonine <=> 2-Oxobutanoate + Ammonia (R00996, EC 4.3.1.19). Catalysed by threonine dehydratase: DCD74_10810.
  L-Threonine => L-2-Amino-3-oxobutanoic acid. L-Threonine + NAD+ <=> L-2-Amino-3-oxobutanoic acid + NADH + H+ (R01465, EC 1.1.1.103). Catalysed by threonine 3-dehydrogenase: DCD74_01785.
  L-Serine => L-Cysteine. L-Serine + Hydrogen sulfide <=> L-Cysteine + H2O (R00891, EC 4.2.1.22). Catalysed by cystathionine beta-synthase: DCD74_04845.
  L-Serine => Phosphatidylserine. CDP-diacylglycerol + L-Serine <=> CMP + Phosphatidylserine (R01800, EC 2.7.8.8). Catalysed by CDP-diacylglycerol---serine O-phosphatidyltransferase: DCD74_03560, pssA (DCD74_08325).
  L-Serine => L-Tryptophan. L-Serine + Indoleglycerol phosphate <=> L-Tryptophan + D-Glyceraldehyde 3-phosphate + H2O (R02722, EC 4.2.1.20). Catalysed by tryptophan synthase alpha chain: DCD74_03340; tryptophan synthase beta chain: trpB (DCD74_03335).

Modules complete in this genome:
  Cysteine biosynthesis, homocysteine + serine => cysteine (M00338)
  Glycine cleavage system (M00621)
